GMP biosynthesis in Cupriavidus pauculus

Class: Purine metabolism. Proteins placed by automatic annotation (unreviewed entries).

Sub-pathway: GMP from XMP (L-Gln route)
Step 1 of 1: GMP synthase (glutamine-hydrolyzing) (EC 6.3.5.2). Genes: guaA (CYJ10_25420, A0A2N5C6I9), guaA (EHF44_13285, A0A3G8H1K6), guaA (FOB72_07490, A0A5P2H3L1)
  XMP + L-glutamine + ATP + H2O = GMP + L-glutamate + AMP + diphosphate + 2 H(+) [RHEA:11680]
